A KEGG organism pathway
Organism: Desulforamulus ferrireducens (Prokaryotes > Bacteria > Clostridia > Desulforamulus)
Derived from the reference map by orthology, which does not show that the pathway is active here.

Reaction sequence 1
(1) L-Aspartate => 4-Phospho-L-aspartate. ATP + L-Aspartate <=> ADP + 4-Phospho-L-aspartate (R00480, EC 2.7.2.4). Catalysed by aspartate kinase: B0537_05595, B0537_09605.
(2) 4-Phospho-L-aspartate => L-Aspartate 4-semialdehyde. L-Aspartate 4-semialdehyde + Orthophosphate + NADP+ <=> 4-Phospho-L-aspartate + NADPH + H+ (R02291, EC 1.2.1.11). Catalysed by aspartate-semialdehyde dehydrogenase: B0537_09610.
(3) L-Aspartate 4-semialdehyde <=> L-Homoserine. L-Homoserine + NAD+ <=> L-Aspartate 4-semialdehyde + NADH + H+ (R01773, EC 1.1.1.3). Catalysed by homoserine dehydrogenase: B0537_05585. Alternatively: L-Homoserine + NADP+ <=> L-Aspartate 4-semialdehyde + NADPH + H+ (R01775, EC 1.1.1.3). Catalysed by homoserine dehydrogenase: B0537_05585.
(4) L-Homoserine => O-Phospho-L-homoserine. ATP + L-Homoserine <=> ADP + O-Phospho-L-homoserine (R01771, EC 2.7.1.39). Catalysed by homoserine kinase: B0537_05590.
(5) O-Phospho-L-homoserine => L-Threonine. O-Phospho-L-homoserine + H2O <=> L-Threonine + Orthophosphate (R01466, EC 4.2.3.1). Catalysed by threonine synthase: B0537_06610.

Reaction sequence 2
(1) Glycine + Lipoylprotein <=> [Protein]-S8-aminomethyldihydrolipoyllysine + CO2 (R03425, EC 1.4.4.2). Catalysed by glycine cleavage system P protein (glycine dehydrogenase) subunit 1: B0537_04130; glycine cleavage system P protein (glycine dehydrogenase) subunit 2: B0537_04135.
(2) [Protein]-S8-aminomethyldihydrolipoyllysine + Tetrahydrofolate <=> Dihydrolipoylprotein + 5,10-Methylenetetrahydrofolate + Ammonia (R04125, EC 2.1.2.10). Catalysed by glycine cleavage system T protein (aminomethyltransferase): B0537_04120.
(3) Dihydrolipoylprotein => Lipoylprotein. Dihydrolipoylprotein + NAD+ <=> Lipoylprotein + NADH + H+ (R03815, EC 1.8.1.4). Catalysed by dihydrolipoyl dehydrogenase: B0537_02455, B0537_02915.
(4) From the substrate of step 2: Glycine + Tetrahydrofolate => Ammonia + 5,10-Methylenetetrahydrofolate. Glycine + Tetrahydrofolate + NAD+ <=> 5,10-Methylenetetrahydrofolate + Ammonia + CO2 + NADH + H+ (R01221, EC 1.4.1.27). Catalysed by glycine cleavage system P protein (glycine dehydrogenase) subunit 1: B0537_04130; glycine cleavage system P protein (glycine dehydrogenase) subunit 2: B0537_04135; dihydrolipoyl dehydrogenase: B0537_02455, B0537_02915; glycine cleavage system T protein (aminomethyltransferase): B0537_04120; glycine cleavage system H protein: B0537_02435, B0537_04125.

Reaction sequence 3 (genes listed for only part of it)
(1) 3-Phospho-D-glycerate <=> 3-Phosphonooxypyruvate. 3-Phospho-D-glycerate + NAD+ <=> 3-Phosphonooxypyruvate + NADH + H+ (R01513, EC 1.1.1.95). Catalysed by D-3-phosphoglycerate dehydrogenase / 2-oxoglutarate reductase: B0537_00740.
(2) 3-Phosphonooxypyruvate <=> O-Phospho-L-serine. Reaction R04173. No gene is listed for this step.
(3) O-Phospho-L-serine => L-Serine. O-Phospho-L-serine + H2O <=> L-Serine + Orthophosphate (R00582, EC 3.1.3.3). Catalysed by phosphoserine phosphatase: B0537_09440.

Further reactions
* Glycine <=> L-Serine. 5,10-Methylenetetrahydrofolate + Glycine + H2O <=> Tetrahydrofolate + L-Serine (R00945, EC 2.1.2.1). Catalysed by glycine hydroxymethyltransferase: B0537_15710.
* L-Serine => Pyruvate. L-Serine <=> Pyruvate + Ammonia (R00220, EC 4.3.1.17, 4.3.1.19). Catalysed by L-serine dehydratase: B0537_05930, B0537_05935; threonine dehydratase: B0537_01245, B0537_04400.
* L-Threonine <=> Glycine. L-Threonine <=> Glycine + Acetaldehyde (R00751, EC 4.1.2.48). Catalysed by threonine aldolase: B0537_01290.
* Glycine <=> L-Allothreonine. L-Allothreonine <=> Glycine + Acetaldehyde (R06171, EC 4.1.2.48). Catalysed by threonine aldolase: B0537_01290.
* L-Threonine => 2-Oxobutanoate. L-Threonine <=> 2-Oxobutanoate + Ammonia (R00996, EC 4.3.1.19). Catalysed by threonine dehydratase: B0537_01245, B0537_04400.
* L-Serine => Phosphatidylserine. CDP-diacylglycerol + L-Serine <=> CMP + Phosphatidylserine (R01800, EC 2.7.8.8). Catalysed by CDP-diacylglycerol---serine O-phosphatidyltransferase: B0537_08485.
* L-Serine => L-Tryptophan. L-Serine + Indoleglycerol phosphate <=> L-Tryptophan + D-Glyceraldehyde 3-phosphate + H2O (R02722, EC 4.2.1.20). Catalysed by tryptophan synthase alpha chain: B0537_11945; tryptophan synthase beta chain: B0537_11950, B0537_12540.
* D-Glycerate => 2-Phospho-D-glycerate. D-Glycerate + ATP <=> 2-Phospho-D-glycerate + ADP (R08572, EC 2.7.1.165). Catalysed by glycerate 2-kinase: B0537_01600.
* 2-Phospho-D-glycerate <=> 3-Phospho-D-glycerate (R01518, EC 5.4.2.12). Catalysed by 2,3-bisphosphoglycerate-independent phosphoglycerate mutase: B0537_08700, B0537_15130.

This pathway is Glycine, serine and threonine metabolism - Desulforamulus ferrireducens.
KEGG pathway dfg00260
Class: Metabolism > Amino acid metabolism

Modules complete in this genome
* Threonine biosynthesis, aspartate => homoserine => threonine (M00018)
* Glycine cleavage system (M00621)
